Propanoate metabolism - Leptospira kmetyi
KEGG pathway lkm00640
Organism: Leptospira kmetyi (Prokaryotes > Bacteria > Spirochaetota > Leptospira)
The steps and any description are KEGG's general ones. This genome's genes are matched to them by orthology.
Class: Metabolism > Carbohydrate metabolism

## Reactions
- (R)-Methylmalonyl-CoA <=> Succinyl-CoA (R00833, EC 5.4.99.2). Catalysed by methylmalonyl-CoA mutase: EFP84_20550, EFP84_20555.
- Propanoyl-CoA <=> Propionyladenylate. Propionyladenylate + CoA <=> AMP + Propanoyl-CoA (R00926, EC 6.2.1.1). Catalysed by acetyl-CoA synthetase: acs (EFP84_10460).
- Propionyladenylate <=> Propanoate. ATP + Propanoate <=> Diphosphate + Propionyladenylate (R01354, EC 6.2.1.1). Catalysed by acetyl-CoA synthetase: acs.
- Enzyme N6-(dihydrolipoyl)lysine => Enzyme N6-(lipoyl)lysine. Enzyme N6-(dihydrolipoyl)lysine + NAD+ <=> Enzyme N6-(lipoyl)lysine + NADH + H+ (R07618, EC 1.8.1.4). Catalysed by dihydrolipoyl dehydrogenase: lpdA (EFP84_16200), lpdA (EFP84_04070).
- Succinate <=> Succinyl-CoA. ATP + Succinate + CoA <=> ADP + Orthophosphate + Succinyl-CoA (R00405, EC 6.2.1.5). Catalysed by succinyl-CoA synthetase alpha subunit: sucD (EFP84_16755); succinyl-CoA synthetase beta subunit: EFP84_16760.
- Glycerone phosphate => Methylglyoxal. Glycerone phosphate <=> Methylglyoxal + Orthophosphate (R01016, EC 4.2.3.3). Catalysed by methylglyoxal synthase: EFP84_06555.
